A KEGG organism pathway
Organism: Methanospirillum purgamenti (Prokaryotes > Archaea > Methanobacteriota > Methanospirillum)
Genes are placed on KEGG's reference pathway by orthology. The organism may not use every step.

Genes:
- KHC33_00845: preprotein translocase subunit SecD [K03072]
- KHC33_16335: preprotein translocase subunit SecD [K03072]
- KHC33_00840: protein translocase subunit SecF [K03074]
- KHC33_16340: protein translocase subunit SecF [K03074]
- secY (KHC33_15560): preprotein translocase subunit SecY [K03076]
- ftsY (KHC33_01785): signal recognition particle-docking protein FtsY [K03110]
- KHC33_01780: signal recognition particle protein Srp54 [K03106; EC 3.6.5.4]

This pathway is Bacterial secretion system - Methanospirillum purgamenti.
KEGG pathway mrtj03070
Class: Environmental Information Processing > Membrane transport

Gram-negative bacteria secrete a wide range of proteins whose functions include biogenesis of organelles, such as pilli and flagella, nutrient acquisition, virulence, and efflux of drugs and other toxins. Six distinct secretion systems have been shown to mediate protein export through the inner and outer membranes of Gram-negative bacteria. These pathways are highly conserved throughout the Gram-negative bacterial species. In Gram-positive bacteria, secreted proteins are commonly translocated across the single membrane by the Sec pathway or the two-arginine (Tat) pathway.
